Organism: Methylosinus sporium. Proteins placed by automatic annotation (unreviewed entries).

Sub-pathway: AMP from ADP
Step 1 of 1: adenylate kinase (EC 2.7.4.3). Genes: adk (C5689_16465, A0A2U1SM95)
  AMP + ATP = 2 ADP [RHEA:12973]

Sub-pathway: AMP from adenine
Step 1 of 1: adenine phosphoribosyltransferase (EC 2.4.2.7). Genes: apt (C5689_09715, A0A2U1SQY9)
  AMP + diphosphate = 5-phospho-alpha-D-ribose 1-diphosphate + adenine [RHEA:16609]

Pathway: AMP biosynthesis via salvage pathway (purine metabolism) in Methylosinus sporium.
